L-valine biosynthesis in Halobellus ruber

Class: Amino-acid biosynthesis. Proteins placed by automatic annotation (unreviewed entries).

Sub-pathway: L-valine from pyruvate
Step 1 of 4: acetolactate synthase (EC 2.2.1.6). Genes: ilvB (H5V44_02865, A0A7J9SH18)
  2 pyruvate + H(+) = (2S)-2-acetolactate + CO2 [RHEA:25249]
Step 2 of 4: ketol-acid reductoisomerase (NADP(+)) (EC 1.1.1.86); ketol-acid reductoisomerase [NAD(P)(+)] (EC 1.1.1.383); ketol-acid reductoisomerase (NAD(+)) (EC 1.1.1.382). Genes: ilvC (H5V44_02855, A0A7J9SE82)
  (2R)-2,3-dihydroxy-3-methylbutanoate + NADP(+) = (2S)-2-acetolactate + NADPH + H(+) [RHEA:22068]
  (2R,3R)-2,3-dihydroxy-3-methylpentanoate + NADP(+) = (S)-2-ethyl-2-hydroxy-3-oxobutanoate + NADPH + H(+) [RHEA:13493]
  (2R)-2,3-dihydroxy-3-methylbutanoate + NAD(+) = (2S)-2-acetolactate + NADH + H(+) [RHEA:30627]
Step 3 of 4: dihydroxy-acid dehydratase (EC 4.2.1.9). Genes: ilvD (H5V44_02210, A0A7J9SDX3)
  (2R)-2,3-dihydroxy-3-methylbutanoate = 3-methyl-2-oxobutanoate + H2O [RHEA:24809]
  (2R,3R)-2,3-dihydroxy-3-methylpentanoate = (S)-3-methyl-2-oxopentanoate + H2O [RHEA:27694]
Step 4 of 4: branched-chain-amino-acid transaminase (EC 2.6.1.42). Genes: ilvE (H5V44_12655, A0A7J9SJK6)
  L-leucine + 2-oxoglutarate = 4-methyl-2-oxopentanoate + L-glutamate [RHEA:18321]
  L-valine + 2-oxoglutarate = 3-methyl-2-oxobutanoate + L-glutamate [RHEA:24813]
  L-isoleucine + 2-oxoglutarate = (S)-3-methyl-2-oxopentanoate + L-glutamate [RHEA:24801]

Not placed at a step:
Other members. Genes: ilvC (H5V44_02050, A0A7J9SF05), ilvN (H5V44_02860, A0A7J9SGW5)
